Carbohydrate-active enzymes of one genome, by CAZy family (locus or protein name [GenBank protein]).
Glycoside Hydrolases (GH) in 21 proteins; GlycosylTransferases (GT) in 32 proteins; Carbohydrate Esterases (CE) in 1 proteins; Carbohydrate-Binding Modules (CBM) in 10 proteins

GH2 (1): QSJ16_09150 [WJK30565.1]
GH8 (1): QSJ16_05400 [WJK31964.1]
GH13 (2): QSJ16_05295 (GtfA) [WJK31943.1]; QSJ16_07990 [WJK30361.1]
GH25 (4): QSJ16_04190 [WJK31734.1]; QSJ16_02795 [WJK31480.1]; QSJ16_05605 [WJK32003.1]; QSJ16_03770 [WJK31668.1]
GH25+CBM50+CBM50+CBM50 (1): QSJ16_00555 [WJK31070.1]
GH31 (1): QSJ16_01950 [WJK31326.1]
GH36 (1): QSJ16_01315 [WJK31214.1]
GH65 (1): QSJ16_07890 [WJK30342.1]
GH73 (4): QSJ16_04215 [WJK31739.1]; QSJ16_04685 [WJK31828.1]; QSJ16_03605 [WJK31635.1]; QSJ16_06865 [WJK30147.1]
GH73+CBM50+CBM50+CBM50+CBM50 (1): QSJ16_07060 [WJK30186.1]
GH120 (2): QSJ16_08825 [WJK30511.1]; QSJ16_09925 [WJK30712.1]
GHnc (2): QSJ16_05640 [WJK32010.1]; QSJ16_05650 [WJK32012.1]
GT2 (8): QSJ16_02395 [WJK31404.1]; QSJ16_05405 [WJK31965.1]; QSJ16_09275 [WJK30590.1]; QSJ16_07250 [WJK30222.1]; QSJ16_02195 [WJK31367.1]; QSJ16_04315 [WJK31758.1]; QSJ16_02225 [WJK31373.1]; QSJ16_04265 [WJK31749.1]
GT4 (7): QSJ16_04105 [WJK32100.1]; QSJ16_07975 (Asp1) [WJK30358.1]; QSJ16_04110 [WJK31719.1]; QSJ16_02205 [WJK31369.1]; QSJ16_02365 (GtfA) [WJK31398.1]; QSJ16_07980 [WJK30359.1]; QSJ16_03430 [WJK31603.1]
GT8 (2): QSJ16_02360 (GtfB) [WJK31397.1]; QSJ16_01450 [WJK31240.1]
GT8+GT101 (2): QSJ16_02350 [WJK31395.1]; QSJ16_02345 [WJK31394.1]
GT26 (1): QSJ16_02210 [WJK31370.1]
GT28 (1): QSJ16_11035 (MurG) [WJK30896.1]
GT51 (2): QSJ16_03485 [WJK31613.1]; QSJ16_01365 [WJK31224.1]
GT111 (2): QSJ16_04320 [WJK31759.1]; QSJ16_04260 [WJK31748.1]
GT113 (1): QSJ16_02400 [WJK31405.1]
GT119 (2): QSJ16_11260 [WJK30941.1]; QSJ16_10290 [WJK30782.1]
GT125 (1): QSJ16_04275 [WJK31751.1]
GTnc (1): QSJ16_02215 [WJK31371.1]
CE4 (1): QSJ16_09930 (fragment) [WJK30713.1]
CBM50 (7): QSJ16_06900 [WJK30154.1]; QSJ16_03715 [WJK31657.1]; QSJ16_09860 [WJK30700.1]; QSJ16_03725 [WJK31659.1]; QSJ16_03220 [WJK31562.1]; QSJ16_06000 [WJK32078.1]; QSJ16_02860 [WJK31493.1]
CBM50+CBM50 (1): QSJ16_11195 [WJK30928.1]

The entry described above is Limosilactobacillus reuteri M1.